L-cysteine biosynthesis in Sphaeramia orbicularis

Class: Amino-acid biosynthesis. Proteins placed by automatic annotation (unreviewed entries).

Sub-pathway: L-cysteine from L-homocysteine and L-serine
Step 1 of 2: cystathionine beta-synthase (EC 4.2.1.22). Genes: LOC115412456 (A0A673B011), LOC115416610 (A0A673BTC7)
  L-homocysteine + L-serine = L,L-cystathionine + H2O [RHEA:10112]
Step 2 of 2: cystathionine gamma-lyase (EC 4.4.1.1); homocysteine desulfhydrase (EC 4.4.1.2). Genes: cth (A0A673CDQ4)
  L,L-cystathionine + H2O = 2-oxobutanoate + L-cysteine + NH4(+) [RHEA:14005]
  L-homoserine = 2-oxobutanoate + NH4(+) [RHEA:24923]
  L-homocysteine + H2O = 2-oxobutanoate + hydrogen sulfide + NH4(+) + H(+) [RHEA:14501]
  L-cysteine + H2O = hydrogen sulfide + pyruvate + NH4(+) + H(+) [RHEA:24931]
  L-selenocystathionine + H2O = L-selenocysteine + 2-oxobutanoate + NH4(+) [RHEA:31151]
Step 2 of 2: cystathionine gamma-lyase (EC 4.4.1.1); homocysteine desulfhydrase (EC 4.4.1.2). Genes: cth (A0A673CDN8)
  L,L-cystathionine + H2O = 2-oxobutanoate + L-cysteine + NH4(+) [RHEA:14005]
  L-homoserine = 2-oxobutanoate + NH4(+) [RHEA:24923]
  L-cysteine + H2O = hydrogen sulfide + pyruvate + NH4(+) + H(+) [RHEA:24931]
  L-homocysteine + H2O = 2-oxobutanoate + hydrogen sulfide + NH4(+) + H(+) [RHEA:14501]
  L-selenocystathionine + H2O = L-selenocysteine + 2-oxobutanoate + NH4(+) [RHEA:31151]
Step 2 of 2: cystathionine gamma-lyase (EC 4.4.1.1); homocysteine desulfhydrase (EC 4.4.1.2). Genes: cth (A0A673CM59)
  L,L-cystathionine + H2O = 2-oxobutanoate + L-cysteine + NH4(+) [RHEA:14005]
  L-cysteine + H2O = hydrogen sulfide + pyruvate + NH4(+) + H(+) [RHEA:24931]
  L-homocysteine + H2O = 2-oxobutanoate + hydrogen sulfide + NH4(+) + H(+) [RHEA:14501]
  L-homoserine = 2-oxobutanoate + NH4(+) [RHEA:24923]
  L-selenocystathionine + H2O = L-selenocysteine + 2-oxobutanoate + NH4(+) [RHEA:31151]
Step 2 of 2: cystathionine gamma-lyase (EC 4.4.1.1); homocysteine desulfhydrase (EC 4.4.1.2). Genes: cth (A0A673CM71)
  L,L-cystathionine + H2O = 2-oxobutanoate + L-cysteine + NH4(+) [RHEA:14005]
  L-cysteine + H2O = hydrogen sulfide + pyruvate + NH4(+) + H(+) [RHEA:24931]
  L-homoserine = 2-oxobutanoate + NH4(+) [RHEA:24923]
  L-homocysteine + H2O = 2-oxobutanoate + hydrogen sulfide + NH4(+) + H(+) [RHEA:14501]
  L-selenocystathionine + H2O = L-selenocysteine + 2-oxobutanoate + NH4(+) [RHEA:31151]
